AGORA2 Acinetobacter pittii WC 136, a genome-scale metabolic model of Acinetobacter pittii WC 136: subsystems with one or two reactions

Polycyclic aromatic hydrocarbon degradation
1. Salicylate hydroxylase (EC 1.14.13.1)
   1-Hydroxy-2-naphthoate + 2 H+ + NADH + O2 => 1,2-Naphthalenediol + CO2 + H2O + NAD+  (cytosol)
   Genes: Acinetobacter_pittii_WC_136__.RAST.CDS.15 or Acinetobacter_pittii_WC_136__.RAST.CDS.3878
2. salicylate,NADH:oxygen oxidoreductase (1-hydroxylating, decarboxylating), EC 1.14.13.1
   H+ + NADH + O2 + Salicylic acid, o-Hydroxybenzoic acid => Catechol + CO2 + H2O + NAD+  (cytosol)
   Genes: Acinetobacter_pittii_WC_136__.RAST.CDS.3878 or Acinetobacter_pittii_WC_136__.RAST.CDS.15

Carbon fixation pathways in prokaryotes
1. 3-Hydroxypropionyl-CoA hydro-lyase
   3-hydroxypropanoyl-CoA(4-) <=> H2O + acryloyl-CoA(4-)  (cytosol)
   Genes: Acinetobacter_pittii_WC_136__.RAST.CDS.2079 or Acinetobacter_pittii_WC_136__.RAST.CDS.455 or Acinetobacter_pittii_WC_136__.RAST.CDS.1813 or Acinetobacter_pittii_WC_136__.RAST.CDS.2481 or Acinetobacter_pittii_WC_136__.RAST.CDS.2220 or Acinetobacter_pittii_WC_136__.RAST.CDS.767

Aminobenzoate degradation
1. 4-Nitrophenyl phosphate phosphohydrolase, EC 3.1.3.1, 3.1.3.2, 3.1.3.41
   4-nitrophenyl phosphate(2-) + H2O => H+ + phosphate + 4-Hydroxynitrobenzene, p-Nitrophenol  (cytosol)
   Genes: Acinetobacter_pittii_WC_136__.RAST.CDS.609 or Acinetobacter_pittii_WC_136__.RAST.CDS.3131

Phosphonate and phosphinate metabolism
1. 2 aminoethylphosphonate pyruvate transaminase, EC 2.6.1.37
   (2-Aminoethyl)phosphonate + Pyruvate => L-alanine + Phosphonoacetaldehyde  (cytosol)
   Genes: Acinetobacter_pittii_WC_136__.RAST.CDS.461

Nucleotide sugar metabolism
1. Glucose-1-Phosphate Thymidylyltransferase, EC 2.7.7.24
   dTTP + D-Glucose 1-phosphate + H+ => dTDP-glucose(2-) + Diphosphate  (cytosol)
   Genes: Acinetobacter_pittii_WC_136__.RAST.CDS.3398
2. DTDPglucose 4, 6-Dehydratase, EC 4.2.1.46
   dTDP-glucose(2-) => dTDP-4-dehydro-6-deoxy-alpha-D-glucose(2-) + H2O  (cytosol)
   Genes: Acinetobacter_pittii_WC_136__.RAST.CDS.3396

Galactose metabolism
1. UTP-Glucose-1-Phosphate Uridylyltransferase, EC 2.7.7.9
   D-Glucose 1-phosphate + H+ + UTP <=> Diphosphate + UDPglucose  (cytosol)
   Genes: Acinetobacter_pittii_WC_136__.RAST.CDS.3405
2. UDPglucose 4-Epimerase, EC 5.1.3.2
   UDPglucose <=> UDP-D-galactose(2-)  (cytosol)
   Genes: Acinetobacter_pittii_WC_136__.RAST.CDS.1088

tRNA Charging
1. glutamyl-tRNA reductase, EC 1.2.1.70
   L-Glutamyl-tRNA(Glu) + H+ + NADPH => L-Glutamate 1-semialdehyde + NADP+ + tRNA (Glu)  (cytosol)
   Genes: Acinetobacter_pittii_WC_136__.RAST.CDS.3210
2. Glutamyl-tRNA synthetase, EC 6.1.1.17
   ATP + L-glutamate + tRNA (Glu) => AMP + L-Glutamyl-tRNA(Glu) + Diphosphate  (cytosol)
   Genes: Acinetobacter_pittii_WC_136__.RAST.CDS.1682

Miscellaneous
1. Carboxylic Acid Dissociation, EC 4.2.1.1
   CO2 + H2O <=> H+ + Bicarbonate  (cytosol)
   Genes: Acinetobacter_pittii_WC_136__.RAST.CDS.1701 or Acinetobacter_pittii_WC_136__.RAST.CDS.2034

Biosynthesis of siderophore group nonribosomal peptides
1. isochorismatase, EC 3.3.2.1
   H2O + Isochorismate => 2,3-Dihydro-2,3-dihydroxybenzoate + Pyruvate  (cytosol)
   Genes: Acinetobacter_pittii_WC_136__.RAST.CDS.823 or Acinetobacter_pittii_WC_136__.RAST.CDS.3926

Transport, extracellular
1. Indole-3-pyruvate decarboxylase, EC 4.1.1.43, 4.1.1.74
   H+ + Indolepyruvate <=> CO2 + indol-3-ylacetaldehyde  (cytosol)
   Genes: Acinetobacter_pittii_WC_136__.RAST.CDS.2575

Aminophosphonate metabolism
1. phosphonoacetaldehyde hydrolase, EC 3.11.1.1
   H2O + Phosphonoacetaldehyde => Acetaldehyde + phosphate  (cytosol)
   Genes: Acinetobacter_pittii_WC_136__.RAST.CDS.460

Oxidative phosphorylation
1. Inorganic Diphosphatase, EC 3.6.1.1
   H2O + Diphosphate => H+ + 2 phosphate  (cytosol)
   Genes: Acinetobacter_pittii_WC_136__.RAST.CDS.3606

Starch and sucrose metabolism
1. alpha,alpha-trehalose-phosphate synthase (UDP-forming), EC 2.4.1.15
   D-Glucose 6-phosphate + UDPglucose => H+ + alpha,alpha-Trehalose 6-phosphate + UDP  (cytosol)
   Genes: Acinetobacter_pittii_WC_136__.RAST.CDS.3240
2. trehalose-phosphatase, EC 3.1.3.12
   H2O + alpha,alpha-Trehalose 6-phosphate => phosphate + Trehalose  (cytosol)
   Genes: Acinetobacter_pittii_WC_136__.RAST.CDS.3239